Pathway: Methane metabolism - Thomasclavelia ramosa
KEGG pathway erm00680
Organism: Thomasclavelia ramosa (Prokaryotes > Bacteria > other Bacillota > Thomasclavelia)
Genes are placed on KEGG's reference pathway by orthology. The organism may not use every step.
Class: Metabolism > Energy metabolism

[Serine biosynthesis, glycerate-3P => serine (module M00020, partly present)]
1. 3-Phospho-D-glycerate => 3-Phosphonooxypyruvate. 3-Phospho-D-glycerate + NAD+ <=> 3-Phosphonooxypyruvate + NADH + H+ (R01513, EC 1.1.1.95). Catalysed by D-3-phosphoglycerate dehydrogenase / 2-oxoglutarate reductase: EYR00_03510.
2. 3-Phosphonooxypyruvate => O-Phospho-L-serine. O-Phospho-L-serine + 2-Oxoglutarate <=> 3-Phosphonooxypyruvate + L-Glutamate (R04173, EC 2.6.1.52). Catalysed by phosphoserine aminotransferase: serC (EYR00_03505).
3. O-Phospho-L-serine => L-Serine. Reaction R00582. No gene is listed for this step.

[Formaldehyde assimilation, ribulose monophosphate pathway (module M00345, partly present)]
1. D-Ribulose 5-phosphate + Formaldehyde => D-arabino-Hex-3-ulose 6-phosphate. Reaction R05338. No gene is listed for this step.
2. D-arabino-Hex-3-ulose 6-phosphate => D-Fructose 6-phosphate. Reaction R05339. No gene is listed for this step.
3. D-Fructose 6-phosphate => D-Fructose 1,6-bisphosphate. ATP + D-Fructose 6-phosphate <=> ADP + D-Fructose 1,6-bisphosphate (R00756, EC 2.7.1.11). Catalysed by 6-phosphofructokinase 1: pfkA (EYR00_04525), pfkA (EYR00_04940); ATP-dependent phosphofructokinase / diphosphate-dependent phosphofructokinase: EYR00_14825, EYR00_15025, EYR00_05475, EYR00_06900.
4. D-Fructose 1,6-bisphosphate <=> D-Glyceraldehyde 3-phosphate. D-Fructose 1,6-bisphosphate <=> Glycerone phosphate + D-Glyceraldehyde 3-phosphate (R01068, EC 4.1.2.13). Catalysed by fructose-bisphosphate aldolase, class I: EYR00_04435; fructose-bisphosphate aldolase, class II: fba (EYR00_01705).

[Further reactions]
- Glycine => L-Serine. 5,10-Methylenetetrahydrofolate + Glycine + H2O <=> Tetrahydrofolate + L-Serine (R00945, EC 2.1.2.1). Catalysed by glycine hydroxymethyltransferase: EYR00_00575.
- 2-Phospho-D-glycerate <=> Phosphoenolpyruvate. 2-Phospho-D-glycerate <=> Phosphoenolpyruvate + H2O (R00658, EC 4.2.1.11). Catalysed by enolase 1/2/3: EYR00_07025, EYR00_08445.
- Acetate <=> Acetyl phosphate. ATP + Acetate <=> ADP + Acetyl phosphate (R00315, EC 2.7.2.1). Catalysed by acetate kinase: EYR00_05915, EYR00_07230.
- (2R)-3-Sulfolactate => 3-Sulfopyruvate. (2R)-3-Sulfolactate + NAD+ <=> 3-Sulfopyruvate + NADH + H+ (R07136, EC 1.1.1.337). Catalysed by L-2-hydroxycarboxylate dehydrogenase (NAD+): EYR00_09930.
- L-Serine => 5,10-Methylenetetrahydromethanopterin. L-Serine + 5,6,7,8-Tetrahydromethanopterin <=> 5,10-Methylenetetrahydromethanopterin + Glycine + H2O (R09099, EC 2.1.2.1). Catalysed by glycine hydroxymethyltransferase: EYR00_00575.
- 2-Phospho-D-glycerate <=> 3-Phospho-D-glycerate (R01518, EC 5.4.2.11, 5.4.2.12). Catalysed by 2,3-bisphosphoglycerate-dependent phosphoglycerate mutase: EYR00_05780; 2,3-bisphosphoglycerate-independent phosphoglycerate mutase: EYR00_04505.
- Acetyl-CoA => Pyruvate. 2 Reduced ferredoxin + Acetyl-CoA + CO2 + 2 H+ <=> 2 Oxidized ferredoxin + Pyruvate + CoA (R01196, EC 1.2.7.1). Catalysed by pyruvate ferredoxin oxidoreductase alpha subunit: EYR00_11750; pyruvate ferredoxin oxidoreductase gamma subunit: EYR00_11755.
